A KEGG organism pathway
Organism: Halobacteriovorax marinus (Prokaryotes > Bacteria > Bdellovibrionota > Halobacteriovorax)
Derived from the reference map by orthology, which does not show that the pathway is active here.

[Reaction sequence 1 (genes listed for only part of it)]
Step 1: Phenylacetic acid => Phenylacetyl-CoA. Reaction R02539. No gene is listed for this step.
Step 2: Phenylacetyl-CoA => 2-(1,2-Epoxy-1,2-dihydrophenyl)acetyl-CoA. Phenylacetyl-CoA + Oxygen + NADPH + H+ <=> 2-(1,2-Epoxy-1,2-dihydrophenyl)acetyl-CoA + H2O + NADP+ (R09838, EC 1.14.13.149). Catalysed by ring-1,2-phenylacetyl-CoA epoxidase subunit PaaA: BMS_2002.
Step 3: 2-(1,2-Epoxy-1,2-dihydrophenyl)acetyl-CoA <=> 2-Oxepin-2(3H)-ylideneacetyl-CoA (R09837, EC 5.3.3.18). Catalysed by 2-(1,2-epoxy-1,2-dihydrophenyl)acetyl-CoA isomerase: paaG (BMS_2001), paaG (BMS_1990).
Step 4: 2-Oxepin-2(3H)-ylideneacetyl-CoA => 3-Oxo-5,6-dehydrosuberyl-CoA semialdehyde. 2-Oxepin-2(3H)-ylideneacetyl-CoA + H2O <=> 3-Oxo-5,6-dehydrosuberyl-CoA semialdehyde (R09836, EC 3.3.2.12). Catalysed by oxepin-CoA hydrolase / 3-oxo-5,6-dehydrosuberyl-CoA semialdehyde dehydrogenase: BMS_1450.
Step 5: 3-Oxo-5,6-dehydrosuberyl-CoA semialdehyde => 3-Oxo-5,6-dehydrosuberyl-CoA. 3-Oxo-5,6-dehydrosuberyl-CoA semialdehyde + NADP+ + H2O <=> 3-Oxo-5,6-dehydrosuberyl-CoA + NADPH + H+ (R09820, EC 1.2.1.91). Catalysed by oxepin-CoA hydrolase / 3-oxo-5,6-dehydrosuberyl-CoA semialdehyde dehydrogenase: BMS_1450.
Step 6: 3-Oxo-5,6-dehydrosuberyl-CoA => 5-Carboxy-2-pentenoyl-CoA. 3-Oxo-5,6-dehydrosuberyl-CoA + CoA <=> 5-Carboxy-2-pentenoyl-CoA + Acetyl-CoA (R09839, EC 2.3.1.223). Catalysed by 2-(1,2-epoxy-1,2-dihydrophenyl)acetyl-CoA isomerase: paaG.
Step 7: 5-Carboxy-2-pentenoyl-CoA => (3S)-3-Hydroxyadipyl-CoA. 5-Carboxy-2-pentenoyl-CoA + H2O <=> (3S)-3-Hydroxyadipyl-CoA (R06942, EC 4.2.1.17). Catalysed by enoyl-CoA hydratase: echA8 (BMS_2000).
Step 8: (3S)-3-Hydroxyadipyl-CoA => 3-Oxoadipyl-CoA. (3S)-3-Hydroxyadipyl-CoA + NAD+ <=> 3-Oxoadipyl-CoA + NADH + H+ (R06941, EC 1.1.1.157). Catalysed by 3-hydroxybutyryl-CoA dehydrogenase: hbdA (BMS_2772).
Step 9: 3-Oxoadipyl-CoA => Succinyl-CoA. Reaction R00829. No gene is listed for this step.

[Further reactions]
- Phenylpyruvate <=> L-Phenylalanine. L-Phenylalanine + 2-Oxoglutarate <=> Phenylpyruvate + L-Glutamate (R00694, EC 2.6.1.1, 2.6.1.9). Catalysed by aspartate aminotransferase: BMS_2649, aspC (BMS_2692); histidinol-phosphate aminotransferase: hisC (BMS_0246).
- Phenylpyruvate => 2-Hydroxyphenylacetate. Phenylpyruvate + Oxygen <=> 2-Hydroxyphenylacetate + CO2 (R01372, EC 1.13.11.27). Catalysed by 4-hydroxyphenylpyruvate dioxygenase: BMS_1999.
- L-Phenylalanine => 2-Phenylacetamide. L-Phenylalanine + Oxygen <=> 2-Phenylacetamide + CO2 (R00698, EC 1.11.1.21). Catalysed by catalase-peroxidase: katY (BMS_2832), katG (BMS_2488).

This pathway is Phenylalanine metabolism - Halobacteriovorax marinus.
KEGG pathway bmx00360
Class: Metabolism > Amino acid metabolism
